Glycolate biosynthesis in Borborobacter arsenicus

Class: Organic acid metabolism. Proteins placed by automatic annotation (unreviewed entries).

Sub-pathway: glycolate from 2-phosphoglycolate
Step 1 of 1: phosphoglycolate phosphatase (EC 3.1.3.18). Genes: gph (EET67_15105, A0A432V3X1), EET67_10275 (A0A432V775)
  2-phosphoglycolate + H2O = glycolate + phosphate [RHEA:14369]
